Hyaluronan biosynthesis in Crypturellus soui

Class: Glycan biosynthesis. Proteins placed by automatic annotation (unreviewed entries).

Member: hyaluronan synthase (EC 2.4.1.212). Genes: Has2 (CRYSOU_R07699, A0A7K4K6Y5)
  N-acetyl-beta-D-glucosaminyl-(1->4)-[hyaluronan](n) + UDP-alpha-D-glucuronate = [hyaluronan](n+1) + UDP + H(+) [RHEA:12528]
  [hyaluronan](n) + UDP-N-acetyl-alpha-D-glucosamine = N-acetyl-beta-D-glucosaminyl-(1->4)-[hyaluronan](n) + UDP + H(+) [RHEA:20465]
